Valine, leucine and isoleucine degradation in Pedobacter sp. Leaf194
Subsystem of Pedobacter_sp__Leaf194_SEED_model (roschlec/phdproject), a genome-scale metabolic model of Pedobacter sp. Leaf194. It holds 20 reactions and 16 genes.
The model file names no subsystems; reactions are grouped by the subsystem or pathway that their identifiers have in BiGG, VMH, KEGG or MetaCyc, so a group may be only a fragment of its pathway.

- NAD + 2-methyl-3-hydroxy-butyryl-CoA <=> NADH + H+ + 2-Methylacetoacetyl-CoA in the cytosol_0. (2S,3S)-3-hydroxy-2-methylbutanoyl-CoA:NAD+ oxidoreductase (EC 1.1.1.178, 1.1.1.35), encoded by (fig|1736297.5.peg.776 and fig|1736297.5.peg.776) or fig|1736297.5.peg.776.
- Acetyl-CoA + Propionyl-CoA <=> CoA + 2-Methylacetoacetyl-CoA in the cytosol_0. acetyl CoA propanoyl CoA 2 C acetyltransferase (EC 2.3.1.16, 2.3.1.9), encoded by fig|1736297.5.peg.778.
- Dihydrolipoamide + Isobutyryl-CoA <=> CoA + S-(2-Methylpropionyl)-dihydrolipoamide in the cytosol_0. 2 methylpropanoyl CoA enzyme N6 dihydrolipoyllysine S 2 methylpropanoyltransferase (EC 2.3.1.168), encoded by fig|1736297.5.peg.1530.
- Lipoamide + 2-Methyl-1-hydroxypropyl-TPP <=> TPP + S-(2-Methylpropionyl)-dihydrolipoamide in the cytosol_0. rxn07431 (EC 1.2.4.4), encoded by (fig|1736297.5.peg.2405 or fig|1736297.5.peg.3364) and (fig|1736297.5.peg.3364 or fig|1736297.5.peg.2405).
- TPP + H+ + 3MOP => CO2 + 2-Methyl-1-hydroxybutyl-TPP in the cytosol_0. rxn07434 (EC 1.2.4.4), encoded by (fig|1736297.5.peg.3364 or fig|1736297.5.peg.2405) and (fig|1736297.5.peg.2405 or fig|1736297.5.peg.3364).
- Lipoamide + 2-Methyl-1-hydroxybutyl-TPP <=> TPP + S-(2-Methylbutanoyl)-dihydrolipoamide-E in the cytosol_0. rxn07435 (EC 1.2.4.4), encoded by (fig|1736297.5.peg.2405 or fig|1736297.5.peg.3364) and (fig|1736297.5.peg.3364 or fig|1736297.5.peg.2405).
- Lipoamide + 3-Methyl-1-hydroxybutyl-TPP <=> TPP + S-(3-Methylbutanoyl)-dihydrolipoamide-E in the cytosol_0. rxn07433 (EC 1.2.4.4), encoded by (fig|1736297.5.peg.2405 or fig|1736297.5.peg.3364) and (fig|1736297.5.peg.2405 or fig|1736297.5.peg.3364).
- TPP + H+ + 3-Methyl-2-oxobutanoate => CO2 + 2-Methyl-1-hydroxypropyl-TPP in the cytosol_0. rxn07430 (EC 1.2.4.4), encoded by (fig|1736297.5.peg.3364 or fig|1736297.5.peg.2405) and (fig|1736297.5.peg.3364 or fig|1736297.5.peg.2405).
- TPP + H+ + 4MOP => CO2 + 3-Methyl-1-hydroxybutyl-TPP in the cytosol_0. rxn07432 (EC 1.2.4.4), encoded by (fig|1736297.5.peg.2405 or fig|1736297.5.peg.3364) and (fig|1736297.5.peg.2405 or fig|1736297.5.peg.3364).
- Dihydrolipoamide + Isovaleryl-CoA <=> CoA + S-(3-Methylbutanoyl)-dihydrolipoamide-E in the cytosol_0. 3 methylbutanoyl CoA enzyme N6 dihydrolipoyllysine S 3 methylbutanoyltransferase (EC 2.3.1.168), encoded by fig|1736297.5.peg.1530.
- Dihydrolipoamide + 2-Methylbutyryl-CoA <=> CoA + S-(2-Methylbutanoyl)-dihydrolipoamide-E in the cytosol_0. S 2 methylbutanoyl CoA enzyme N6 dihydrolipoyllysine S 2 methylbutanoyltransferase (EC 2.3.1.168), encoded by fig|1736297.5.peg.1530.
- 2-Oxoglutarate + L-Isoleucine <=> L-Glutamate + 3MOP in the cytosol_0. L-Isoleucine:2-oxoglutarate aminotransferase (EC 2.6.1.42), encoded by fig|1736297.5.peg.1227 or fig|1736297.5.peg.508.
- 2-Oxoglutarate + L-Valine <=> L-Glutamate + 3-Methyl-2-oxobutanoate in the cytosol_0. L-Valine:2-oxoglutarate aminotransferase (EC 2.6.1.42, 2.6.1.6), encoded by fig|1736297.5.peg.1227 or fig|1736297.5.peg.508.
- 2-Oxoglutarate + L-Leucine <=> L-Glutamate + 4MOP in the cytosol_0. L-Leucine:2-oxoglutarate aminotransferase (EC 2.6.1.42, 2.6.1.6, 2.6.1.67), encoded by fig|1736297.5.peg.1227 or fig|1736297.5.peg.508.
- H2O + NAD + L-Leucine <=> NADH + NH3 + H+ + 4MOP in the cytosol_0. L-leucine:NAD+ oxidoreductase(deaminating) (EC 1.4.1.9), encoded by fig|1736297.5.peg.2185.
- H2O + NAD + L-Valine <=> NADH + NH3 + H+ + 3-Methyl-2-oxobutanoate in the cytosol_0. L-Valine:NAD+ oxidoreductase(deaminating) (EC 1.4.1.-, 1.4.1.23, 1.4.1.9), encoded by fig|1736297.5.peg.2185.
- H2O + Methacrylyl-CoA <=> (S)-3-Hydroxyisobutyryl-CoA in the cytosol_0. (S)-3-Hydroxyisobutyryl-CoA hydro-lyase (EC 4.2.1.17), encoded by fig|1736297.5.peg.497 or fig|1736297.5.peg.4181 or fig|1736297.5.peg.1540.
- 2-methyl-3-hydroxy-butyryl-CoA <=> H2O + Tiglyl-CoA in the cytosol_0. (2S,3S)-3-Hydroxy-2-methylbutanoyl-CoA hydro-liase (EC 4.2.1.17), encoded by (fig|1736297.5.peg.497 or fig|1736297.5.peg.4181 or fig|1736297.5.peg.1540) or fig|1736297.5.peg.776.
- L-methylmalonyl-CoA <=> Succinyl-CoA in the cytosol_0. Methylmalonyl CoA CoA carbonylmutase (EC 5.4.99.2), encoded by fig|1736297.5.peg.1521 or fig|1736297.5.peg.4182 or fig|1736297.5.peg.3141.
- ATP + H2CO3 + Dimethylacryloyl-CoA <=> ADP + Phosphate + H+ + 3-Methylglutaconyl-CoA in the cytosol_0. 3-Methylcrotonoyl-CoA:carbon-dioxide ligase (ADP-forming) (EC 6.4.1.4), encoded by fig|1736297.5.peg.2722 or (unknown gene and fig|1736297.5.peg.3895).